Mureine biosynthesis in SAR86 cluster bacterium

Genome GCA_023703515.1 (Gammaproteobacteria); 10 of 11 orthologous groups present.

- MurA, UDP-N-acetylglucosamine enolpyruvyl transferase (COG0766; EC 2.5.1.7): M9B40_01520 (URQ63466.1, 420 aa)
- MurB, UDP-N-acetylmuramate dehydrogenase (COG0812; 1.3.1.98): M9B40_02315 (URQ63616.1, 330 aa)
- MurC, UDP-N-acetylmuramate-alanine ligase (COG0773; EC 6.3.2.8): M9B40_00520 (URQ63283.1, 415 aa), M9B40_01620 (URQ63483.1, 463 aa)
- MurD, UDP-N-acetylmuramoylalanine-D-glutamate ligase (COG0771; EC 6.3.2.9): M9B40_01605 (URQ63480.1, 357 aa)
- MurE, UDP-N-acetylmuramyl tripeptide synthase (COG0769; EC 6.3.2.13): M9B40_01590 (URQ63477.1, 466 aa)
- MurF, UDP-N-acetylmuramyl pentapeptide synthase (COG0770; EC 6.3.2.10): M9B40_01595 (URQ63478.1, 385 aa)
- Rfe, UDP-N-acetylmuramyl pentapeptide phosphotransferase/UDP-N-acetylglucosamine-1-phosphate transferase (COG0472; EC 2.7.8.13): M9B40_01600 (URQ63479.1, 360 aa), M9B40_04105 (URQ62913.1, 345 aa)
- MurG, UDP-N-acetylglucosamine:LPS N-acetylglucosamine transferase (COG0707; EC 2.4.1.227): M9B40_01615 (URQ63482.1, 333 aa)
- DdlA, D-alanine-D-alanine ligase (COG1181; EC 6.3.2.4): M9B40_01625 (URQ63484.1, 295 aa)
- Alr, Alanine racemase (COG0787; EC 5.1.1.1): M9B40_01660 (URQ63489.1, 346 aa)
Not found in this genome: MurI (COG0796)
